One subsystem of EMBL GEMs Kangiella koreensis DSM 16069, a genome-scale metabolic model of Kangiella koreensis DSM 16069: 159 reactions and 20 genes.
The model file names no subsystems; reactions are grouped by the subsystem or pathway that their identifiers have in BiGG, VMH, KEGG or MetaCyc, so a group may be only a fragment of its pathway.

1. 2-acyl-glycerophospho-ethanolamine acyltransferase (n-C12:0)
   2-Acyl-sn-glycero-3-phosphoethanolamine (n-C12:0) + ATP + Dodecanoate (n-C12:0) -> AMP + Phosphatidylethanolamine (didodecanoyl, n-C12:0) + Diphosphate  (cytosol)
   Genes: WP_015781289.1 or WP_015781586.1

2. 2-acyl-glycerophospho-ethanolamine acyltransferase (n-C14:0)
   2-Acyl-sn-glycero-3-phosphoethanolamine (n-C14:0) + ATP + Tetradecanoate (n-C14:0) -> AMP + Phosphatidylethanolamine (ditetradecanoyl, n-C14:0) + Diphosphate  (cytosol)
   Genes: WP_015781289.1 or WP_015781586.1

3. 2-acyl-glycerophospho-ethanolamine acyltransferase (n-C16:0), EC 2.3.1.40
   2-Acyl-sn-glycero-3-phosphoethanolamine (n-C16:0) + ATP + Hexadecanoate (n-C16:0) -> AMP + Phosphatidylethanolamine (dihexadecanoyl, n-C16:0) + Diphosphate  (cytosol)
   Genes: WP_015781289.1 or WP_015781586.1

4. 2-acyl-glycerophospho-ethanolamine acyltransferase (n-C16:1)
   2-Acyl-sn-glycero-3-phosphoethanolamine (n-C16:1) + ATP + Hexadecenoate (n-C16:1) -> AMP + Phosphatidylethanolamine (dihexadec-9enoyl, n-C16:1) + Diphosphate  (cytosol)
   Genes: WP_015781289.1 or WP_015781586.1

5. 2-acyl-glycerophospho-ethanolamine acyltransferase (n-C18:0), EC 2.3.1.40
   2-Acyl-sn-glycero-3-phosphoethanolamine (n-C18:0) + ATP + Octadecanoate (n-C18:0) -> AMP + Phosphatidylethanolamine (dioctadecanoyl, n-C18:0) + Diphosphate  (cytosol)
   Genes: WP_015781289.1 or WP_015781586.1

6. 2-acyl-glycerophospho-ethanolamine acyltransferase (n-C18:1)
   2-Acyl-sn-glycero-3-phosphoethanolamine (n-C18:1) + ATP + Octadecenoate (n-C18:1) -> AMP + Phosphatidylethanolamine (dioctadec-11-enoyl, n-C18:1) + Diphosphate  (cytosol)
   Genes: WP_015781289.1 or WP_015781586.1

7. 2-acyl-glycerophospho-glycerol acyltransferase (n-C12:0)
   2-Acyl-sn-glycero-3-phosphoglycerol (n-C12:0) + ATP + Dodecanoate (n-C12:0) -> AMP + Phosphatidylglycerol (didodecanoyl, n-C12:0) + Diphosphate  (cytosol)
   Genes: WP_015781289.1 or WP_015781586.1

8. 2-acyl-glycerophospho-glycerol acyltransferase (n-C14:0)
   2-Acyl-sn-glycero-3-phosphoglycerol (n-C14:0) + ATP + Tetradecanoate (n-C14:0) -> AMP + Phosphatidylglycerol (ditetradecanoyl, n-C14:0) + Diphosphate  (cytosol)
   Genes: WP_015781289.1 or WP_015781586.1

9. 2-acyl-glycerophospho-glycerol acyltransferase (n-C16:0)
   2-Acyl-sn-glycero-3-phosphoglycerol (n-C16:0) + ATP + Hexadecanoate (n-C16:0) -> AMP + Phosphatidylglycerol (dihexadecanoyl, n-C16:0) + Diphosphate  (cytosol)
   Genes: WP_015781289.1 or WP_015781586.1

10. 2-acyl-glycerophospho-glycerol acyltransferase (n-C16:1)
   2-Acyl-sn-glycero-3-phosphoglycerol (n-C16:1) + ATP + Hexadecenoate (n-C16:1) -> AMP + Phosphatidylglycerol (dihexadec-9-enoyl, n-C16:1) + Diphosphate  (cytosol)
   Genes: WP_015781289.1 or WP_015781586.1

11. 2-acyl-glycerophospho-glycerol acyltransferase (n-C18:0)
   2-Acyl-sn-glycero-3-phosphoglycerol (n-C18:0) + ATP + Octadecanoate (n-C18:0) -> AMP + Phosphatidylglycerol (dioctadecanoyl, n-C18:0) + Diphosphate  (cytosol)
   Genes: WP_015781289.1 or WP_015781586.1

12. 2-acyl-glycerophospho-glycerol acyltransferase (n-C18:1)
   2-Acyl-sn-glycero-3-phosphoglycerol (n-C18:1) + ATP + Octadecenoate (n-C18:1) -> AMP + Phosphatidylglycerol (dioctadec-11-enoyl, n-C18:1) + Diphosphate  (cytosol)
   Genes: WP_015781289.1 or WP_015781586.1

13. Acyl-(acyl carrier protein):phosphate acyltransferase (C12:0)
   Dodecanoyl-ACP (n-C12:0ACP) + H+ + Phosphate -> Acyl carrier protein + Dodecanoly-phosphate (n-C12:0)  (cytosol)
   Genes: WP_012801118.1 and WP_012801122.1

14. Acyl-phosphate:glycerol-3-phosphate acyltransferase (C12:0)
   Dodecanoly-phosphate (n-C12:0) + Glycerol 3-phosphate -> 1-dodecanoyl-sn-glycerol 3-phosphate + H+ + Phosphate  (cytosol)
   Genes: WP_015781182.1

15. 1-tetradecanoyl-sn-glycerol 3-phosphate O-acyltransferase (n-C12:0), EC 2.3.1.51
   1-dodecanoyl-sn-glycerol 3-phosphate + Dodecanoyl-ACP (n-C12:0ACP) -> Acyl carrier protein + 1,2-didodecanoyl-sn-glycerol 3-phosphate  (cytosol)
   Genes: WP_012800888.1 or WP_012801405.1 or WP_015781586.1

16. CDP-diacylglycerol synthetase (n-C12:0), EC 2.7.7.41
   CTP + H+ + 1,2-didodecanoyl-sn-glycerol 3-phosphate -> CDP-1,2-didodecanoylglycerol + Diphosphate  (cytosol)
   Genes: WP_015780922.1 or WP_015780977.1

17. Phosphatidylglycerol synthase (n-C12:0), EC 2.7.8.5
   CDP-1,2-didodecanoylglycerol + Glycerol 3-phosphate -> CMP + H+ + Phosphatidylglycerophosphate (didodecanoyl, n-C12:0)  (cytosol)
   Genes: WP_012800881.1 or WP_015780700.1

18. Phosphatidylglycerol phosphate phosphatase (n-C14:0), EC 3.1.3.27
   H2O + Phosphatidylglycerophosphate (didodecanoyl, n-C12:0) -> Phosphatidylglycerol (didodecanoyl, n-C12:0) + Phosphate  (cytosol)
   Genes: WP_012800411.1

19. Phosphatidylserine syntase (n-C12:0), EC 2.7.8.8
   CDP-1,2-didodecanoylglycerol + L-Serine -> CMP + H+ + Phosphatidylserine (didodecanoyl, n-C12:0)  (cytosol)
   Genes: WP_012801025.1

20. Phosphatidylserine decarboxylase (n-C12:0), EC 4.1.1.65
   H+ + Phosphatidylserine (didodecanoyl, n-C12:0) -> CO2 + Phosphatidylethanolamine (didodecanoyl, n-C12:0)  (cytosol)
   Genes: WP_012800443.1

21. Phosphatidate phosphatase (n-C12:0)
   H2O + 1,2-didodecanoyl-sn-glycerol 3-phosphate -> 1,2-Diacyl-sn-glycerol (didodecanoyl, n-C12:0) + Phosphate  (cytosol)

22. Diacylglycerol kinase (n-C12:0)
   1,2-Diacyl-sn-glycerol (didodecanoyl, n-C12:0) + ATP -> ADP + H+ + 1,2-didodecanoyl-sn-glycerol 3-phosphate  (cytosol)
   Genes: WP_015781141.1

23. Acyl-(acyl carrier protein):phosphate acyltransferase (C14:0)
   H+ + Myristoyl-ACP (n-C14:0ACP) + Phosphate -> Acyl carrier protein + Tetradecanoyl-phosphate (n-C14:0)  (cytosol)
   Genes: WP_012801118.1 and WP_012801122.1

24. Acyl-phosphate:glycerol-3-phosphate acyltransferase (C14:0)
   Glycerol 3-phosphate + Tetradecanoyl-phosphate (n-C14:0) -> 1-tetradecanoyl-sn-glycerol 3-phosphate + H+ + Phosphate  (cytosol)
   Genes: WP_015781182.1

25. 1-tetradecanoyl-sn-glycerol 3-phosphate O-acyltransferase (n-C14:0), EC 2.3.1.51
   1-tetradecanoyl-sn-glycerol 3-phosphate + Myristoyl-ACP (n-C14:0ACP) -> Acyl carrier protein + 1,2-ditetradecanoyl-sn-glycerol 3-phosphate  (cytosol)
   Genes: WP_012800888.1 or WP_012801405.1 or WP_015781586.1

26. CDP-diacylglycerol synthetase (n-C14:0), EC 2.7.7.41
   CTP + H+ + 1,2-ditetradecanoyl-sn-glycerol 3-phosphate -> CDP-1,2-ditetradecanoylglycerol + Diphosphate  (cytosol)
   Genes: WP_015780922.1 or WP_015780977.1

27. Phosphatidylglycerol synthase (n-C14:0)
   CDP-1,2-ditetradecanoylglycerol + Glycerol 3-phosphate -> CMP + H+ + Phosphatidylglycerophosphate (ditetradecanoyl, n-C14:0)  (cytosol)
   Genes: WP_012800881.1 or WP_015780700.1

28. Phosphatidylglycerol phosphate phosphatase (n-C14:0)
   H2O + Phosphatidylglycerophosphate (ditetradecanoyl, n-C14:0) -> Phosphatidylglycerol (ditetradecanoyl, n-C14:0) + Phosphate  (cytosol)
   Genes: WP_012800411.1

29. Phosphatidylserine syntase (n-C14:0)
   CDP-1,2-ditetradecanoylglycerol + L-Serine -> CMP + H+ + Phosphatidylserine (ditetradecanoyl, n-C14:0)  (cytosol)

30. Phosphatidylserine decarboxylase (n-C14:0)
   H+ + Phosphatidylserine (ditetradecanoyl, n-C14:0) -> CO2 + Phosphatidylethanolamine (ditetradecanoyl, n-C14:0)  (cytosol)
   Genes: WP_012800443.1

31. Phosphatidate phosphatase (n-C14:0)
   H2O + 1,2-ditetradecanoyl-sn-glycerol 3-phosphate -> 1,2-Diacyl-sn-glycerol (ditetradecanoyl, n-C14:0) + Phosphate  (cytosol)

32. Diacylglycerol kinase (n-C14:0)
   1,2-Diacyl-sn-glycerol (ditetradecanoyl, n-C14:0) + ATP -> ADP + H+ + 1,2-ditetradecanoyl-sn-glycerol 3-phosphate  (cytosol)
   Genes: WP_015781141.1

33. Acyl-(acyl carrier protein):phosphate acyltransferase (C14:1)
   H+ + Phosphate + Cis-tetradec-7-enoyl-[acyl-carrier protein] (n-C14:1) -> Acyl carrier protein + Tetradecanoyl-phosphate (n-C14:1)  (cytosol)
   Genes: WP_012801118.1 and WP_012801122.1

34. Acyl-phosphate:glycerol-3-phosphate acyltransferase (C14:1)
   Glycerol 3-phosphate + Tetradecanoyl-phosphate (n-C14:1) -> 1-tetradec-7-enoyl-sn-glycerol 3-phosphate + H+ + Phosphate  (cytosol)
   Genes: WP_015781182.1

35. 1-tetradec-7-enoyl-sn-glycerol 3-phosphate O-acyltransferase (n-C14:1), EC 2.3.1.51
   1-tetradec-7-enoyl-sn-glycerol 3-phosphate + Cis-tetradec-7-enoyl-[acyl-carrier protein] (n-C14:1) -> Acyl carrier protein + 1,2-ditetradec-7-enoyl-sn-glycerol 3-phosphate  (cytosol)
   Genes: WP_012800888.1 or WP_012801405.1

36. CDP-diacylglycerol synthetase (n-C14:1), EC 2.7.7.41
   CTP + H+ + 1,2-ditetradec-7-enoyl-sn-glycerol 3-phosphate -> CDP-1,2-ditetradec-7-enoylglycerol + Diphosphate  (cytosol)
   Genes: WP_015780922.1 or WP_015780977.1

37. Phosphatidylglycerol synthase (n-C14:1)
   CDP-1,2-ditetradec-7-enoylglycerol + Glycerol 3-phosphate -> CMP + H+ + Phosphatidylglycerophosphate (ditetradec-7-enoyl, n-C14:1)  (cytosol)
   Genes: WP_012800881.1 or WP_015780700.1

38. Phosphatidylglycerol phosphate phosphatase (n-C14:1)
   H2O + Phosphatidylglycerophosphate (ditetradec-7-enoyl, n-C14:1) -> Phosphatidylglycerol (ditetradec-7-enoyl, n-C14:1) + Phosphate  (cytosol)
   Genes: WP_012800411.1

39. Phosphatidylserine syntase (n-C14:1)
   CDP-1,2-ditetradec-7-enoylglycerol + L-Serine -> CMP + H+ + Phosphatidylserine (ditetradec-7-enoyl, n-C14:1)  (cytosol)

40. Phosphatidylserine decarboxylase (n-C14:1)
   H+ + Phosphatidylserine (ditetradec-7-enoyl, n-C14:1) -> CO2 + Phosphatidylethanolamine (ditetradec-7-enoyl, n-C14:1)  (cytosol)
   Genes: WP_012800443.1

41. Phosphatidate phosphatase (n-C14:1)
   H2O + 1,2-ditetradec-7-enoyl-sn-glycerol 3-phosphate -> 1,2-Diacyl-sn-glycerol (ditetradec-7-enoyl, n-C14:1) + Phosphate  (cytosol)

42. Diacylglycerol kinase (n-C14:1)
   1,2-Diacyl-sn-glycerol (ditetradec-7-enoyl, n-C14:1) + ATP -> ADP + H+ + 1,2-ditetradec-7-enoyl-sn-glycerol 3-phosphate  (cytosol)
   Genes: WP_015781141.1

43. Acyl-(acyl carrier protein):phosphate acyltransferase (C16:0)
   H+ + Palmitoyl-ACP (n-C16:0ACP) + Phosphate -> Acyl carrier protein + Hexadecanoyl-phosphate (n-C16:0)  (cytosol)
   Genes: WP_012801118.1 and WP_012801122.1

44. Acyl-phosphate:glycerol-3-phosphate acyltransferase (C16:0)
   Glycerol 3-phosphate + Hexadecanoyl-phosphate (n-C16:0) -> 1-hexadecanoyl-sn-glycerol 3-phosphate + H+ + Phosphate  (cytosol)
   Genes: WP_015781182.1

45. 1-hexadecanoyl-sn-glycerol 3-phosphate O-acyltransferase (n-C16:0), EC 2.3.1.51
   1-hexadecanoyl-sn-glycerol 3-phosphate + Palmitoyl-ACP (n-C16:0ACP) -> Acyl carrier protein + 1,2-dihexadecanoyl-sn-glycerol 3-phosphate  (cytosol)
   Genes: WP_012800888.1 or WP_012801405.1 or WP_015781586.1

46. CDP-diacylglycerol synthetase (n-C16:0), EC 2.7.7.41
   CTP + H+ + 1,2-dihexadecanoyl-sn-glycerol 3-phosphate -> CDP-1,2-dihexadecanoylglycerol + Diphosphate  (cytosol)
   Genes: WP_015780922.1 or WP_015780977.1

47. CDPPT160
   CDP-1,2-dihexadecanoylglycerol + Myo-Inositol -> CMP + H+ + Phosphatidyl 1D myo inositol  (cytosol)

48. Phosphatidylglycerol synthase (n-C16:0), EC 2.7.8.5
   CDP-1,2-dihexadecanoylglycerol + Glycerol 3-phosphate -> CMP + H+ + Phosphatidylglycerophosphate (dihexadecanoyl, n-C16:0)  (cytosol)
   Genes: WP_012800881.1 or WP_015780700.1

49. Phosphatidylglycerol phosphate phosphatase (n-C16:0), EC 3.1.3.27
   H2O + Phosphatidylglycerophosphate (dihexadecanoyl, n-C16:0) -> Phosphatidylglycerol (dihexadecanoyl, n-C16:0) + Phosphate  (cytosol)
   Genes: WP_012800411.1

50. Phosphatidylserine syntase (n-C16:0), EC 2.7.8.8
   CDP-1,2-dihexadecanoylglycerol + L-Serine -> CMP + H+ + Phosphatidylserine (dihexadecanoyl, n-C16:0)  (cytosol)
   Genes: WP_012801025.1

51. Phosphatidylserine decarboxylase (n-C16:0), EC 4.1.1.65
   H+ + Phosphatidylserine (dihexadecanoyl, n-C16:0) -> CO2 + Phosphatidylethanolamine (dihexadecanoyl, n-C16:0)  (cytosol)
   Genes: WP_012800443.1

52. Acyl-(acyl carrier protein):phosphate acyltransferase (C16:1)
   H+ + Cis-hexadec-9-enoyl-[acyl-carrier protein] (n-C16:1) + Phosphate -> Acyl carrier protein + Hexadecanoyl-phosphate (n-C16:1)  (cytosol)
   Genes: WP_012801118.1 and WP_012801122.1

53. Acyl-phosphate:glycerol-3-phosphate acyltransferase (C16:1)
   Glycerol 3-phosphate + Hexadecanoyl-phosphate (n-C16:1) -> 1-hexadec-9-enoyl-sn-glycerol 3-phosphate + H+ + Phosphate  (cytosol)
   Genes: WP_015781182.1

54. 1-hexadec-7-enoyl-sn-glycerol 3-phosphate O-acyltransferase (n-C16:1), EC 2.3.1.51
   1-hexadec-9-enoyl-sn-glycerol 3-phosphate + Cis-hexadec-9-enoyl-[acyl-carrier protein] (n-C16:1) -> Acyl carrier protein + 1,2-dihexadec-9-enoyl-sn-glycerol 3-phosphate  (cytosol)
   Genes: WP_012800888.1 or WP_012801405.1 or WP_015781586.1

55. CDP-diacylglycerol synthetase (n-C16:1), EC 2.7.7.41
   CTP + H+ + 1,2-dihexadec-9-enoyl-sn-glycerol 3-phosphate -> CDP-1,2-dihexadec-9-enoylglycerol + Diphosphate  (cytosol)
   Genes: WP_015780922.1 or WP_015780977.1

56. Phosphatidylglycerol synthase (n-C16:1), EC 2.7.8.5
   CDP-1,2-dihexadec-9-enoylglycerol + Glycerol 3-phosphate -> CMP + H+ + Phosphatidylglycerophosphate (dihexadec-9-enoyl, n-C16:1)  (cytosol)
   Genes: WP_012800881.1 or WP_015780700.1

57. Phosphatidylglycerol phosphate phosphatase (n-C16:1), EC 3.1.3.27
   H2O + Phosphatidylglycerophosphate (dihexadec-9-enoyl, n-C16:1) -> Phosphatidylglycerol (dihexadec-9-enoyl, n-C16:1) + Phosphate  (cytosol)
   Genes: WP_012800411.1

58. Phosphatidylserine syntase (n-C16:1), EC 2.7.8.8
   CDP-1,2-dihexadec-9-enoylglycerol + L-Serine -> CMP + H+ + Phosphatidylserine (dihexadec-9-enoyl, n-C16:1)  (cytosol)
   Genes: WP_012801025.1

59. Phosphatidylserine decarboxylase (n-C16:1), EC 4.1.1.65
   H+ + Phosphatidylserine (dihexadec-9-enoyl, n-C16:1) -> CO2 + Phosphatidylethanolamine (dihexadec-9enoyl, n-C16:1)  (cytosol)
   Genes: WP_012800443.1

60. Phosphatidate phosphatase (n-C16:1)
   H2O + 1,2-dihexadec-9-enoyl-sn-glycerol 3-phosphate -> 1,2-Diacyl-sn-glycerol (dihexadec-9-enoyl, n-C16:1) + Phosphate  (cytosol)

61. Diacylglycerol kinase (n-C16:1)
   1,2-Diacyl-sn-glycerol (dihexadec-9-enoyl, n-C16:1) + ATP -> ADP + H+ + 1,2-dihexadec-9-enoyl-sn-glycerol 3-phosphate  (cytosol)
   Genes: WP_015781141.1

62. Acyl-(acyl carrier protein):phosphate acyltransferase (C18:0)
   H+ + Octadecanoyl-ACP (n-C18:0ACP) + Phosphate -> Acyl carrier protein + Octadecanoyl-phosphate (n-C18:0)  (cytosol)
   Genes: WP_012801118.1 and WP_012801122.1

63. Acyl-phosphate:glycerol-3-phosphate acyltransferase (C18:0)
   Glycerol 3-phosphate + Octadecanoyl-phosphate (n-C18:0) -> 1-octadecanoyl-sn-glycerol 3-phosphate + H+ + Phosphate  (cytosol)
   Genes: WP_015781182.1

64. 1-octadecanoyl-sn-glycerol 3-phosphate O-acyltransferase (n-C18:0), EC 2.3.1.51
   1-octadecanoyl-sn-glycerol 3-phosphate + Octadecanoyl-ACP (n-C18:0ACP) -> Acyl carrier protein + 1,2-dioctadecanoyl-sn-glycerol 3-phosphate  (cytosol)
   Genes: WP_012800888.1 or WP_012801405.1 or WP_015781586.1

65. CDP-diacylglycerol synthetase (n-C18:0), EC 2.7.7.41
   CTP + H+ + 1,2-dioctadecanoyl-sn-glycerol 3-phosphate -> CDP-1,2-dioctadecanoylglycerol + Diphosphate  (cytosol)
   Genes: WP_015780922.1 or WP_015780977.1

66. Phosphatidylglycerol synthase (n-C18:0), EC 2.7.8.5
   CDP-1,2-dioctadecanoylglycerol + Glycerol 3-phosphate -> CMP + H+ + Phosphatidylglycerophosphate (dioctadecanoyl, n-C18:0)  (cytosol)
   Genes: WP_012800881.1 or WP_015780700.1

67. Phosphatidylglycerol phosphate phosphatase (n-C18:0), EC 3.1.3.27
   H2O + Phosphatidylglycerophosphate (dioctadecanoyl, n-C18:0) -> Phosphatidylglycerol (dioctadecanoyl, n-C18:0) + Phosphate  (cytosol)
   Genes: WP_012800411.1

68. Phosphatidylserine syntase (n-C18:0), EC 2.7.8.8
   CDP-1,2-dioctadecanoylglycerol + L-Serine -> CMP + H+ + Phosphatidylserine (dioctadecanoyl, n-C18:0)  (cytosol)
   Genes: WP_012801025.1

69. Phosphatidylserine decarboxylase (n-C18:0), EC 4.1.1.65
   H+ + Phosphatidylserine (dioctadecanoyl, n-C18:0) -> CO2 + Phosphatidylethanolamine (dioctadecanoyl, n-C18:0)  (cytosol)
   Genes: WP_012800443.1

70. Phosphatidate phosphatase (n-C18:0)
   H2O + 1,2-dioctadecanoyl-sn-glycerol 3-phosphate -> 1,2-Diacyl-sn-glycerol (dioctadecanoyl, n-C18:0) + Phosphate  (cytosol)

71. Diacylglycerol kinase (n-C18:0)
   1,2-Diacyl-sn-glycerol (dioctadecanoyl, n-C18:0) + ATP -> ADP + H+ + 1,2-dioctadecanoyl-sn-glycerol 3-phosphate  (cytosol)
   Genes: WP_015781141.1

72. Acyl-(acyl carrier protein):phosphate acyltransferase (C18:1)
   H+ + Cis-octadec-11-enoyl-[acyl-carrier protein] (n-C18:1) + Phosphate -> Acyl carrier protein + Octadecanoyl-phosphate (n-C18:1)  (cytosol)
   Genes: WP_012801118.1 and WP_012801122.1

73. Acyl-phosphate:glycerol-3-phosphate acyltransferase (C18:1)
   Glycerol 3-phosphate + Octadecanoyl-phosphate (n-C18:1) -> 1-octadec-11-enoyl-sn-glycerol 3-phosphate + H+ + Phosphate  (cytosol)
   Genes: WP_015781182.1

74. 1-octadec-7-enoyl-sn-glycerol 3-phosphate O-acyltransferase (n-C18:1), EC 2.3.1.51
   1-octadec-11-enoyl-sn-glycerol 3-phosphate + Cis-octadec-11-enoyl-[acyl-carrier protein] (n-C18:1) -> Acyl carrier protein + 1,2-dioctadec-11-enoyl-sn-glycerol 3-phosphate  (cytosol)
   Genes: WP_012800888.1 or WP_012801405.1 or WP_015781586.1

75. CDP-diacylglycerol synthetase (n-C18:1), EC 2.7.7.41
   CTP + H+ + 1,2-dioctadec-11-enoyl-sn-glycerol 3-phosphate -> CDP-1,2-dioctadec-11-enoylglycerol + Diphosphate  (cytosol)
   Genes: WP_015780922.1 or WP_015780977.1

76. Phosphatidylglycerol synthase (n-C18:1), EC 2.7.8.5
   CDP-1,2-dioctadec-11-enoylglycerol + Glycerol 3-phosphate -> CMP + H+ + Phosphatidylglycerophosphate (dioctadec-11-enoyl, n-C18:1)  (cytosol)
   Genes: WP_012800881.1 or WP_015780700.1

77. Phosphatidylglycerol phosphate phosphatase (n-C18:1), EC 3.1.3.27
   H2O + Phosphatidylglycerophosphate (dioctadec-11-enoyl, n-C18:1) -> Phosphatidylglycerol (dioctadec-11-enoyl, n-C18:1) + Phosphate  (cytosol)
   Genes: WP_012800411.1

78. Phosphatidylserine syntase (n-C18:1), EC 2.7.8.8
   CDP-1,2-dioctadec-11-enoylglycerol + L-Serine -> CMP + H+ + Phosphatidylserine (dioctadec-11-enoyl, n-C18:1)  (cytosol)
   Genes: WP_012801025.1

79. Phosphatidylserine decarboxylase (n-C18:1), EC 4.1.1.65
   H+ + Phosphatidylserine (dioctadec-11-enoyl, n-C18:1) -> CO2 + Phosphatidylethanolamine (dioctadec-11-enoyl, n-C18:1)  (cytosol)
   Genes: WP_012800443.1

80. Phosphatidate phosphatase (n-C18:1)
   H2O + 1,2-dioctadec-11-enoyl-sn-glycerol 3-phosphate -> 1,2-Diacyl-sn-glycerol (dioctadec-11-enoyl, n-C18:1) + Phosphate  (cytosol)

81. Diacylglycerol kinase (n-C18:1)
   1,2-Diacyl-sn-glycerol (dioctadec-11-enoyl, n-C18:1) + ATP -> ADP + H+ + 1,2-dioctadec-11-enoyl-sn-glycerol 3-phosphate  (cytosol)
   Genes: WP_015781141.1

82. Diacylglycerol kinase (n-C16:0), EC 2.7.1.107
   1,2-Diacyl-sn-glycerol (dihexadecanoyl, n-C16:0) + ATP -> ADP + H+ + 1,2-dihexadecanoyl-sn-glycerol 3-phosphate  (cytosol)
   Genes: WP_015781141.1

83. Glycerol-3-phosphate dehydrogenase (NADP), EC 1.1.1.94
   Dihydroxyacetone phosphate + H+ + NADPH -> Glycerol 3-phosphate + NADP+  (cytosol)
   Genes: WP_015781307.1

84. Glycerol-3-phosphate acyltransferase (C12:0), EC 2.3.1.15
   Dodecanoyl-ACP (n-C12:0ACP) + Glycerol 3-phosphate -> 1-dodecanoyl-sn-glycerol 3-phosphate + Acyl carrier protein  (cytosol)
   Genes: WP_012800081.1 or (WP_012800081.1 and WP_012801122.1)

85. Glycerol-3-phosphate acyltransferase (C14:0), EC 2.3.1.15
   Glycerol 3-phosphate + Myristoyl-ACP (n-C14:0ACP) -> 1-tetradecanoyl-sn-glycerol 3-phosphate + Acyl carrier protein  (cytosol)
   Genes: WP_012800081.1 or (WP_012800081.1 and WP_012801122.1)

86. Glycerol-3-phosphate acyltransferase (C14:1), EC 2.3.1.15
   Glycerol 3-phosphate + Cis-tetradec-7-enoyl-[acyl-carrier protein] (n-C14:1) -> 1-tetradec-7-enoyl-sn-glycerol 3-phosphate + Acyl carrier protein  (cytosol)
   Genes: WP_012800081.1 or (WP_012800081.1 and WP_012801122.1)

87. Glycerol-3-phosphate acyltransferase (C16:0), EC 2.3.1.15
   Glycerol 3-phosphate + Palmitoyl-ACP (n-C16:0ACP) -> 1-hexadecanoyl-sn-glycerol 3-phosphate + Acyl carrier protein  (cytosol)
   Genes: WP_012800081.1 or (WP_012800081.1 and WP_012801122.1)

88. Glycerol-3-phosphate acyltransferase (C16:1), EC 2.3.1.15
   Glycerol 3-phosphate + Cis-hexadec-9-enoyl-[acyl-carrier protein] (n-C16:1) -> 1-hexadec-9-enoyl-sn-glycerol 3-phosphate + Acyl carrier protein  (cytosol)
   Genes: WP_012800081.1 or (WP_012800081.1 and WP_012801122.1)

89. Glycerol-3-phosphate acyltransferase (C18:0), EC 2.3.1.15
   Glycerol 3-phosphate + Octadecanoyl-ACP (n-C18:0ACP) -> 1-octadecanoyl-sn-glycerol 3-phosphate + Acyl carrier protein  (cytosol)
   Genes: WP_012800081.1 or (WP_012800081.1 and WP_012801122.1)

90. Glycerol-3-phosphate acyltransferase (C18:1), EC 2.3.1.15
   Glycerol 3-phosphate + Cis-octadec-11-enoyl-[acyl-carrier protein] (n-C18:1) -> 1-octadec-11-enoyl-sn-glycerol 3-phosphate + Acyl carrier protein  (cytosol)
   Genes: WP_012800081.1 or (WP_012800081.1 and WP_012801122.1)

91. Glycerophosphodiester phosphodiesterase (Glycerophosphoethanolamine), EC 3.1.4.46
   Sn-Glycero-3-phosphoethanolamine + H2O -> Ethanolamine + Glycerol 3-phosphate + H+  (cytosol)
   Genes: WP_015780760.1

92. Lysophospholipase L2 (2-acylglycerophosphoglycerol, n-C14:1)
   2-Acyl-sn-glycero-3-phosphoglycerol (n-C14:1) + H2O -> Glycerophosphoglycerol + H+ + Tetradecenoate (n-C14:1)  (cytosol)

93. Glycerophosphodiester phosphodiesterase (Glycerophosphoglycerol), EC 3.1.4.46
   Glycerophosphoglycerol + H2O -> Glycerol + Glycerol 3-phosphate + H+  (cytosol)
   Genes: WP_015780760.1

94. 2-acyl-glycerophospho-ethanolamine acyltransferase (n-C14:1)
   2-Acyl-sn-glycero-3-phosphoethanolamine (n-C14:1) + ATP + Tetradecenoate (n-C14:1) -> AMP + Phosphatidylethanolamine (ditetradec-7-enoyl, n-C14:1) + Diphosphate  (cytosol)
   Genes: WP_015781289.1 or WP_015781586.1

95. 2-acyl-glycerophospho-glycerol acyltransferase (n-C14:1)
   2-Acyl-sn-glycero-3-phosphoglycerol (n-C14:1) + ATP + Tetradecenoate (n-C14:1) -> AMP + Phosphatidylglycerol (ditetradec-7-enoyl, n-C14:1) + Diphosphate  (cytosol)
   Genes: WP_015781289.1 or WP_015781586.1

96. Phosphatidylglycerol phosphate phosphatase (periplasm, n-C14:0), EC 3.1.3.27
   H2O + Phosphatidylglycerophosphate (didodecanoyl, n-C12:0) -> Phosphatidylglycerol (didodecanoyl, n-C12:0) + Phosphate  (periplasm)
   Genes: WP_012800411.1

97. Phospholipase A1 (phosphatidylglycerol, n-C12:0) (periplasm)
   H2O + Phosphatidylglycerol (didodecanoyl, n-C12:0) -> 2-Acyl-sn-glycero-3-phosphoglycerol (n-C12:0) + Dodecanoate (n-C12:0) + H+  (periplasm)
   Genes: WP_012800522.1

98. Phospholipase A2 (phosphatidylglycerol, n-C12:0) (periplasm)
   H2O + Phosphatidylglycerol (didodecanoyl, n-C12:0) -> 1-Acyl-sn-glycero-3-phosphoglycerol (n-C12:0) + Dodecanoate (n-C12:0) + H+  (periplasm)
   Genes: WP_012800522.1

99. Lysophospholipase L1 (2-acylglycerophosphoglycerol, n-C12:0) (periplasm)
   1-Acyl-sn-glycero-3-phosphoglycerol (n-C12:0) + H2O -> Dodecanoate (n-C12:0) + Glycerophosphoglycerol + H+  (periplasm)
   Genes: WP_012800724.1

100. Glycerophosphodiester phosphodiesterase (Glycerophosphoglycerol), EC 3.1.4.46
   Glycerophosphoglycerol + H2O -> Glycerol + Glycerol 3-phosphate + H+  (periplasm)

101. Phosphatidylglycerol phosphate phosphatase (periplasm, n-C14:0)
   H2O + Phosphatidylglycerophosphate (ditetradecanoyl, n-C14:0) -> Phosphatidylglycerol (ditetradecanoyl, n-C14:0) + Phosphate  (periplasm)
   Genes: WP_012800411.1

102. Phospholipase A1 (phosphatidylglycerol, n-C14:0) (periplasm)
   H2O + Phosphatidylglycerol (ditetradecanoyl, n-C14:0) -> 2-Acyl-sn-glycero-3-phosphoglycerol (n-C14:0) + H+ + Tetradecanoate (n-C14:0)  (periplasm)
   Genes: WP_012800522.1

103. Phospholipase A2 (phosphatidylglycerol, n-C14:0) (periplasm)
   H2O + Phosphatidylglycerol (ditetradecanoyl, n-C14:0) -> 1-Acyl-sn-glycero-3-phosphoglycerol (n-C14:0) + H+ + Tetradecanoate (n-C14:0)  (periplasm)
   Genes: WP_012800522.1

104. Lysophospholipase L1 (2-acylglycerophosphoglycerol, n-C14:0) (periplasm)
   1-Acyl-sn-glycero-3-phosphoglycerol (n-C14:0) + H2O -> Glycerophosphoglycerol + H+ + Tetradecanoate (n-C14:0)  (periplasm)
   Genes: WP_012800724.1

105. Phosphatidylglycerol phosphate phosphatase (periplasm, n-C14:1)
   H2O + Phosphatidylglycerophosphate (ditetradec-7-enoyl, n-C14:1) -> Phosphatidylglycerol (ditetradec-7-enoyl, n-C14:1) + Phosphate  (periplasm)
   Genes: WP_012800411.1

106. Phospholipase A1 (phosphatidylglycerol, n-C14:1) (periplasm)
   H2O + Phosphatidylglycerol (ditetradec-7-enoyl, n-C14:1) -> 2-Acyl-sn-glycero-3-phosphoglycerol (n-C14:1) + H+ + Tetradecenoate (n-C14:1)  (periplasm)
   Genes: WP_012800522.1

107. Phospholipase A2 (phosphatidylglycerol, n-C14:1) (periplasm)
   H2O + Phosphatidylglycerol (ditetradec-7-enoyl, n-C14:1) -> 1-Acyl-sn-glycero-3-phosphoglycerol (n-C14:1) + H+ + Tetradecenoate (n-C14:1)  (periplasm)
   Genes: WP_012800522.1

108. Lysophospholipase L1 (2-acylglycerophosphoglycerol, n-C14:1) (periplasm)
   1-Acyl-sn-glycero-3-phosphoglycerol (n-C14:1) + H2O -> Glycerophosphoglycerol + H+ + Tetradecenoate (n-C14:1)  (periplasm)
   Genes: WP_012800724.1

109. Phosphatidylglycerol phosphate phosphatase (periplasm, n-C16:0), EC 3.1.3.27
   H2O + Phosphatidylglycerophosphate (dihexadecanoyl, n-C16:0) -> Phosphatidylglycerol (dihexadecanoyl, n-C16:0) + Phosphate  (periplasm)
   Genes: WP_012800411.1

110. Phospholipase A1 (phosphatidylglycerol, n-C16:0) (periplasm)
   H2O + Phosphatidylglycerol (dihexadecanoyl, n-C16:0) -> 2-Acyl-sn-glycero-3-phosphoglycerol (n-C16:0) + H+ + Hexadecanoate (n-C16:0)  (periplasm)
   Genes: WP_012800522.1

111. Phospholipase A2 (phosphatidylglycerol, n-C16:0) (periplasm)
   H2O + Phosphatidylglycerol (dihexadecanoyl, n-C16:0) -> 1-Acyl-sn-glycero-3-phosphoglycerol (n-C16:0) + H+ + Hexadecanoate (n-C16:0)  (periplasm)
   Genes: WP_012800522.1

112. Lysophospholipase L1 (2-acylglycerophosphoglycerol, n-C16:0) (periplasm)
   1-Acyl-sn-glycero-3-phosphoglycerol (n-C16:0) + H2O -> Glycerophosphoglycerol + H+ + Hexadecanoate (n-C16:0)  (periplasm)
   Genes: WP_012800724.1

113. Phosphatidylglycerol phosphate phosphatase (periplasm, n-C16:1), EC 3.1.3.27
   H2O + Phosphatidylglycerophosphate (dihexadec-9-enoyl, n-C16:1) -> Phosphatidylglycerol (dihexadec-9-enoyl, n-C16:1) + Phosphate  (periplasm)
   Genes: WP_012800411.1

114. Phospholipase A1 (phosphatidylglycerol, n-C16:1) (periplasm)
   H2O + Phosphatidylglycerol (dihexadec-9-enoyl, n-C16:1) -> 2-Acyl-sn-glycero-3-phosphoglycerol (n-C16:1) + H+ + Hexadecenoate (n-C16:1)  (periplasm)
   Genes: WP_012800522.1

115. Phospholipase A2 (phosphatidylglycerol, n-C16:1) (periplasm)
   H2O + Phosphatidylglycerol (dihexadec-9-enoyl, n-C16:1) -> 1-Acyl-sn-glycero-3-phosphoglycerol (n-C16:1) + H+ + Hexadecenoate (n-C16:1)  (periplasm)
   Genes: WP_012800522.1

116. Lysophospholipase L1 (2-acylglycerophosphoglycerol, n-C16:1) (periplasm)
   1-Acyl-sn-glycero-3-phosphoglycerol (n-C16:1) + H2O -> Glycerophosphoglycerol + H+ + Hexadecenoate (n-C16:1)  (periplasm)
   Genes: WP_012800724.1

117. Phosphatidylglycerol phosphate phosphatase (periplasm, n-C18:0), EC 3.1.3.27
   H2O + Phosphatidylglycerophosphate (dioctadecanoyl, n-C18:0) -> Phosphatidylglycerol (dioctadecanoyl, n-C18:0) + Phosphate  (periplasm)
   Genes: WP_012800411.1

118. Phospholipase A1 (phosphatidylglycerol, n-C18:0) (periplasm)
   H2O + Phosphatidylglycerol (dioctadecanoyl, n-C18:0) -> 2-Acyl-sn-glycero-3-phosphoglycerol (n-C18:0) + H+ + Octadecanoate (n-C18:0)  (periplasm)
   Genes: WP_012800522.1

119. Phospholipase A2 (phosphatidylglycerol, n-C18:0) (periplasm)
   H2O + Phosphatidylglycerol (dioctadecanoyl, n-C18:0) -> 1-Acyl-sn-glycero-3-phosphoglycerol (n-C18:0) + H+ + Octadecanoate (n-C18:0)  (periplasm)
   Genes: WP_012800522.1

120. Lysophospholipase L1 (2-acylglycerophosphoglycerol, n-C18:0) (periplasm)
   1-Acyl-sn-glycero-3-phosphoglycerol (n-C18:0) + H2O -> Glycerophosphoglycerol + H+ + Octadecanoate (n-C18:0)  (periplasm)
   Genes: WP_012800724.1

121. Phosphatidylglycerol phosphate phosphatase (periplasm, n-C18:1), EC 3.1.3.27
   H2O + Phosphatidylglycerophosphate (dioctadec-11-enoyl, n-C18:1) -> Phosphatidylglycerol (dioctadec-11-enoyl, n-C18:1) + Phosphate  (periplasm)
   Genes: WP_012800411.1

122. Phospholipase A1 (phosphatidylglycerol, n-C18:1) (periplasm)
   H2O + Phosphatidylglycerol (dioctadec-11-enoyl, n-C18:1) -> 2-Acyl-sn-glycero-3-phosphoglycerol (n-C18:1) + H+ + Octadecenoate (n-C18:1)  (periplasm)
   Genes: WP_012800522.1

123. Phospholipase A2 (phosphatidylglycerol, n-C18:1) (periplasm)
   H2O + Phosphatidylglycerol (dioctadec-11-enoyl, n-C18:1) -> 1-Acyl-sn-glycero-3-phosphoglycerol (n-C18:1) + H+ + Octadecenoate (n-C18:1)  (periplasm)
   Genes: WP_012800522.1

124. Lysophospholipase L1 (2-acylglycerophosphoglycerol, n-C18:1) (periplasm)
   1-Acyl-sn-glycero-3-phosphoglycerol (n-C18:1) + H2O -> Glycerophosphoglycerol + H+ + Octadecenoate (n-C18:1)  (periplasm)
   Genes: WP_012800724.1

125. Phospholipase A1 (phosphatidylethanolamine, n-C12:0) (periplasm)
   H2O + Phosphatidylethanolamine (didodecanoyl, n-C12:0) -> 2-Acyl-sn-glycero-3-phosphoethanolamine (n-C12:0) + Dodecanoate (n-C12:0) + H+  (periplasm)
   Genes: WP_012800522.1

126. Phospholipase A1 (phosphatidylethanolamine, n-C14:0) (periplasm)
   H2O + Phosphatidylethanolamine (ditetradecanoyl, n-C14:0) -> 2-Acyl-sn-glycero-3-phosphoethanolamine (n-C14:0) + H+ + Tetradecanoate (n-C14:0)  (periplasm)
   Genes: WP_012800522.1

127. Phospholipase A1 (phosphatidylethanolamine, n-C14:1) (periplasm)
   H2O + Phosphatidylethanolamine (ditetradec-7-enoyl, n-C14:1) -> 2-Acyl-sn-glycero-3-phosphoethanolamine (n-C14:1) + H+ + Tetradecenoate (n-C14:1)  (periplasm)
   Genes: WP_012800522.1

128. Phospholipase A1 (phosphatidylethanolamine, n-C16:0) (periplasm), EC 3.1.1.32
   H2O + Phosphatidylethanolamine (dihexadecanoyl, n-C16:0) -> 2-Acyl-sn-glycero-3-phosphoethanolamine (n-C16:0) + H+ + Hexadecanoate (n-C16:0)  (periplasm)
   Genes: WP_012800522.1

129. Phospholipase A1 (phosphatidylethanolamine, n-C16:1) (periplasm)
   H2O + Phosphatidylethanolamine (dihexadec-9enoyl, n-C16:1) -> 2-Acyl-sn-glycero-3-phosphoethanolamine (n-C16:1) + H+ + Hexadecenoate (n-C16:1)  (periplasm)
   Genes: WP_012800522.1

130. Phospholipase A1 (phosphatidylethanolamine, n-C18:0) (periplasm), EC 3.1.1.32
   H2O + Phosphatidylethanolamine (dioctadecanoyl, n-C18:0) -> 2-Acyl-sn-glycero-3-phosphoethanolamine (n-C18:0) + H+ + Octadecanoate (n-C18:0)  (periplasm)
   Genes: WP_012800522.1

131. Phospholipase A1 (phosphatidylethanolamine, n-C18:1) (periplasm)
   H2O + Phosphatidylethanolamine (dioctadec-11-enoyl, n-C18:1) -> 2-Acyl-sn-glycero-3-phosphoethanolamine (n-C18:1) + H+ + Octadecenoate (n-C18:1)  (periplasm)
   Genes: WP_012800522.1

132. Phospholipase A2 (phosphatidate, n-C12:0) (periplasm), EC 3.1.1.4
   H2O + 1,2-didodecanoyl-sn-glycerol 3-phosphate -> 1-dodecanoyl-sn-glycerol 3-phosphate + Dodecanoate (n-C12:0) + H+  (periplasm)
   Genes: WP_012800522.1

133. Lysophospholipase L1 (2-acylglycerophosphotidate, n-C12:0) (periplasm), EC 3.1.1.5
   1-dodecanoyl-sn-glycerol 3-phosphate + H2O -> Dodecanoate (n-C12:0) + Glycerol 3-phosphate + H+  (periplasm)
   Genes: WP_012800724.1

134. Phospholipase A2 (phosphatidate, n-C14:0) (periplasm), EC 3.1.1.4
   H2O + 1,2-ditetradecanoyl-sn-glycerol 3-phosphate -> 1-tetradecanoyl-sn-glycerol 3-phosphate + H+ + Tetradecanoate (n-C14:0)  (periplasm)
   Genes: WP_012800522.1

135. Lysophospholipase L1 (2-acylglycerophosphotidate, n-C14:0) (periplasm), EC 3.1.1.5
   1-tetradecanoyl-sn-glycerol 3-phosphate + H2O -> Glycerol 3-phosphate + H+ + Tetradecanoate (n-C14:0)  (periplasm)
   Genes: WP_012800724.1

136. Phospholipase A2 (phosphatidate, n-C14:1) (periplasm), EC 3.1.1.4
   H2O + 1,2-ditetradec-7-enoyl-sn-glycerol 3-phosphate -> 1-tetradec-7-enoyl-sn-glycerol 3-phosphate + H+ + Tetradecenoate (n-C14:1)  (periplasm)
   Genes: WP_012800522.1

137. Lysophospholipase L1 (2-acylglycerophosphotidate, n-C14:1) (periplasm), EC 3.1.1.5
   1-tetradec-7-enoyl-sn-glycerol 3-phosphate + H2O -> Glycerol 3-phosphate + H+ + Tetradecenoate (n-C14:1)  (periplasm)
   Genes: WP_012800724.1

138. Phospholipase A2 (phosphatidate, n-C16:0) (periplasm), EC 3.1.1.4
   H2O + 1,2-dihexadecanoyl-sn-glycerol 3-phosphate -> 1-hexadecanoyl-sn-glycerol 3-phosphate + H+ + Hexadecanoate (n-C16:0)  (periplasm)
   Genes: WP_012800522.1

139. Lysophospholipase L1 (2-acylglycerophosphotidate, n-C16:0) (periplasm), EC 3.1.1.5
   1-hexadecanoyl-sn-glycerol 3-phosphate + H2O -> Glycerol 3-phosphate + H+ + Hexadecanoate (n-C16:0)  (periplasm)
   Genes: WP_012800724.1

140. Phospholipase A2 (phosphatidate, n-C16:1) (periplasm)
   H2O + 1,2-dihexadec-9-enoyl-sn-glycerol 3-phosphate -> 1-hexadec-9-enoyl-sn-glycerol 3-phosphate + H+ + Hexadecenoate (n-C16:1)  (periplasm)
   Genes: WP_012800522.1

141. Lysophospholipase L1 (2-acylglycerophosphotidate, n-C16:1) (periplasm)
   1-hexadec-9-enoyl-sn-glycerol 3-phosphate + H2O -> Glycerol 3-phosphate + H+ + Hexadecenoate (n-C16:1)  (periplasm)
   Genes: WP_012800724.1

142. Phospholipase A2 (phosphatidate, n-C18:0) (periplasm), EC 3.1.1.4
   H2O + 1,2-dioctadecanoyl-sn-glycerol 3-phosphate -> 1-octadecanoyl-sn-glycerol 3-phosphate + H+ + Octadecanoate (n-C18:0)  (periplasm)
   Genes: WP_012800522.1

143. Lysophospholipase L1 (2-acylglycerophosphotidate, n-C18:0) (periplasm), EC 3.1.1.5
   1-octadecanoyl-sn-glycerol 3-phosphate + H2O -> Glycerol 3-phosphate + H+ + Octadecanoate (n-C18:0)  (periplasm)
   Genes: WP_012800724.1

144. Phospholipase A2 (phosphatidate, n-C18:1) (periplasm)
   H2O + 1,2-dioctadec-11-enoyl-sn-glycerol 3-phosphate -> 1-octadec-11-enoyl-sn-glycerol 3-phosphate + H+ + Octadecenoate (n-C18:1)  (periplasm)
   Genes: WP_012800522.1

145. Lysophospholipase L1 (2-acylglycerophosphotidate, n-C18:1) (periplasm)
   1-octadec-11-enoyl-sn-glycerol 3-phosphate + H2O -> Glycerol 3-phosphate + H+ + Octadecenoate (n-C18:1)  (periplasm)
   Genes: WP_012800724.1

146. Phospholipase A2 (phosphatidylethanolamine, n-C12:0) (periplasm)
   H2O + Phosphatidylethanolamine (didodecanoyl, n-C12:0) -> 1-Acyl-sn-glycero-3-phosphoethanolamine (n-C12:0) + Dodecanoate (n-C12:0) + H+  (periplasm)
   Genes: WP_012800522.1

147. Lysophospholipase L1 (2-acylglycerophosphoethanolamine, n-C12:0) (periplasm)
   1-Acyl-sn-glycero-3-phosphoethanolamine (n-C12:0) + H2O -> Dodecanoate (n-C12:0) + Sn-Glycero-3-phosphoethanolamine + H+  (periplasm)
   Genes: WP_012800724.1

148. Phospholipase A2 (phosphatidylethanolamine, n-C14:0) (periplasm)
   H2O + Phosphatidylethanolamine (ditetradecanoyl, n-C14:0) -> 1-Acyl-sn-glycero-3-phosphoethanolamine (n-C14:0) + H+ + Tetradecanoate (n-C14:0)  (periplasm)
   Genes: WP_012800522.1

149. Lysophospholipase L1 (2-acylglycerophosphoethanolamine, n-C14:0) (periplasm)
   1-Acyl-sn-glycero-3-phosphoethanolamine (n-C14:0) + H2O -> Sn-Glycero-3-phosphoethanolamine + H+ + Tetradecanoate (n-C14:0)  (periplasm)
   Genes: WP_012800724.1

150. Phospholipase A2 (phosphatidylethanolamine, n-C14:1) (periplasm)
   H2O + Phosphatidylethanolamine (ditetradec-7-enoyl, n-C14:1) -> 1-Acyl-sn-glycero-3-phosphoethanolamine (n-C14:1) + H+ + Tetradecenoate (n-C14:1)  (periplasm)
   Genes: WP_012800522.1

151. Lysophospholipase L1 (2-acylglycerophosphoethanolamine, n-C14:1) (periplasm)
   1-Acyl-sn-glycero-3-phosphoethanolamine (n-C14:1) + H2O -> Sn-Glycero-3-phosphoethanolamine + H+ + Tetradecenoate (n-C14:1)  (periplasm)
   Genes: WP_012800724.1

152. Phospholipase A2 (phosphatidylethanolamine, n-C16:0) (periplasm)
   H2O + Phosphatidylethanolamine (dihexadecanoyl, n-C16:0) -> 1-Acyl-sn-glycero-3-phosphoethanolamine (n-C16:0) + H+ + Hexadecanoate (n-C16:0)  (periplasm)
   Genes: WP_012800522.1

153. Lysophospholipase L1 (2-acylglycerophosphoethanolamine, n-C16:0) (periplasm)
   1-Acyl-sn-glycero-3-phosphoethanolamine (n-C16:0) + H2O -> Sn-Glycero-3-phosphoethanolamine + H+ + Hexadecanoate (n-C16:0)  (periplasm)
   Genes: WP_012800724.1

154. Phospholipase A2 (phosphatidylethanolamine, n-C16:1) (periplasm)
   H2O + Phosphatidylethanolamine (dihexadec-9enoyl, n-C16:1) -> 1-Acyl-sn-glycero-3-phosphoethanolamine (n-C16:1) + H+ + Hexadecenoate (n-C16:1)  (periplasm)
   Genes: WP_012800522.1

155. Lysophospholipase L1 (2-acylglycerophosphoethanolamine, n-C16:1) (periplasm)
   1-Acyl-sn-glycero-3-phosphoethanolamine (n-C16:1) + H2O -> Sn-Glycero-3-phosphoethanolamine + H+ + Hexadecenoate (n-C16:1)  (periplasm)
   Genes: WP_012800724.1

156. Phospholipase A2 (phosphatidylethanolamine, n-C18:0) (periplasm)
   H2O + Phosphatidylethanolamine (dioctadecanoyl, n-C18:0) -> 1-Acyl-sn-glycero-3-phosphoethanolamine (n-C18:0) + H+ + Octadecanoate (n-C18:0)  (periplasm)
   Genes: WP_012800522.1

157. Lysophospholipase L1 (2-acylglycerophosphoethanolamine, n-C18:0) (periplasm)
   1-Acyl-sn-glycero-3-phosphoethanolamine (n-C18:0) + H2O -> Sn-Glycero-3-phosphoethanolamine + H+ + Octadecanoate (n-C18:0)  (periplasm)
   Genes: WP_012800724.1

158. Phospholipase A2 (phosphatidylethanolamine, n-C18:1) (periplasm)
   H2O + Phosphatidylethanolamine (dioctadec-11-enoyl, n-C18:1) -> 1-Acyl-sn-glycero-3-phosphoethanolamine (n-C18:1) + H+ + Octadecenoate (n-C18:1)  (periplasm)
   Genes: WP_012800522.1

159. Lysophospholipase L1 (2-acylglycerophosphoethanolamine, n-C18:1) (periplasm)
   1-Acyl-sn-glycero-3-phosphoethanolamine (n-C18:1) + H2O -> Sn-Glycero-3-phosphoethanolamine + H+ + Octadecenoate (n-C18:1)  (periplasm)
   Genes: WP_012800724.1

Subsystem: Glycerophospholipid metabolism